MapMan bin: Coenzyme metabolism > tetrapyrrole biosynthesis > protoporphyrin IX formation
Species: Oryza sativa Japonica Group
Database: MapMan bin assignment (MapMan store resource 541)
Identifier: 7.12.4
Parent bin: Coenzyme metabolism > tetrapyrrole biosynthesis
Child terms with annotated genes: Coenzyme metabolism > tetrapyrrole biosynthesis > protoporphyrin IX formation > uroporphyrinogen III decarboxylase (3); Coenzyme metabolism > tetrapyrrole biosynthesis > protoporphyrin IX formation > coproporphyrinogen III oxidase activities (2); Coenzyme metabolism > tetrapyrrole biosynthesis > protoporphyrin IX formation > protoporphyrinogen IX oxidase (1)

Coenzyme metabolism > tetrapyrrole biosynthesis > protoporphyrin IX formation > uroporphyrinogen III decarboxylase (3):
- LOC4326635 (uroporphyrinogen decarboxylase 1, chloroplastic-like)
- LOC4332771 (uroporphyrinogen decarboxylase 2, chloroplastic-like)
- LOC_Os03g22060

Coenzyme metabolism > tetrapyrrole biosynthesis > protoporphyrin IX formation > coproporphyrinogen III oxidase activities (2):
LOC4336951, LOC4351951

Coenzyme metabolism > tetrapyrrole biosynthesis > protoporphyrin IX formation > protoporphyrinogen IX oxidase (1):
LOC4327918
